A KEGG organism pathway
Organism: Adhaeribacter swui (Prokaryotes > Bacteria > Bacteroidota > Adhaeribacter)
Genes are placed on KEGG's reference pathway by orthology. The organism may not use every step.

Genes
- mfd (HUW51_02640): transcription-repair coupling factor [K03723; EC 5.6.2.4]
- uvrA (HUW51_02440): excinuclease ABC subunit UvrA [K03701]
- uvrA (HUW51_04495): excinuclease ABC subunit UvrA [K03701]
- uvrB (HUW51_10685): excinuclease ABC subunit UvrB [K03702]
- HUW51_06630: excinuclease ABC subunit C [K03703]
- HUW51_23925: UvrD-helicase domain-containing protein [K03657; EC 5.6.2.4]
- polA (HUW51_06820): DNA polymerase I [K02335; EC 2.7.7.7]
- ligA (HUW51_09870): NAD-dependent DNA ligase LigA [K01972; EC 6.5.1.2]

Name of this pathway: Nucleotide excision repair - Adhaeribacter swui
KEGG pathway aswu03420
Class: Genetic Information Processing > Replication and repair
